Path2Models BMID000000141431: Steroid hormone biosynthesis
Organism: Selaginella moellendorffii
6 reactions and 5 genes.
The model assigns no subsystems; reactions are grouped by the KEGG pathway of their KEGG reaction, so a group may be only a fragment of its pathway. Arrows are two-way because the pipeline did not curate directions.

1. Estriol:NAD+ 17-oxidoreductase, EC 1.1.1.62
   H(+) + NADH(2-) + 16alpha-hydroxyestrone <=> estriol + NAD(+)  (intracellular)
   Genes: LOC9643707 or LOC9648727 or LOC9640531 or LOC9662693

2. R03089, EC 1.14.14.1
   H2O + estriol + NADP(+) <=> H(+) + 17beta-estradiol + dioxygen + NADPH  (intracellular)
   Genes: LOC9631713

3. Estradiol-17beta:NAD+ 17-oxidoreductase, EC 1.1.1.51, 1.1.1.62
   H(+) + NADH(2-) + estrone <=> 17beta-estradiol + NAD(+)  (intracellular)
   Genes: LOC9643707 or LOC9648727 or LOC9640531 or LOC9662693

4. Estradiol-17beta:NADP+ 17-oxidoreductase, EC 1.1.1.51, 1.1.1.62
   H(+) + estrone + NADPH <=> 17beta-estradiol + NADP(+)  (intracellular)
   Genes: LOC9643707 or LOC9648727 or LOC9640531 or LOC9662693

5. R02356, EC 1.14.14.1
   H2O + 16alpha-hydroxyestrone + NADP(+) <=> H(+) + estrone + dioxygen + NADPH  (intracellular)
   Genes: LOC9631713

6. Estriol:NADP+ 17-oxidoreductase, EC 1.1.1.62
   H(+) + 16alpha-hydroxyestrone + NADPH <=> estriol + NADP(+)  (intracellular)
   Genes: LOC9643707 or LOC9648727 or LOC9640531 or LOC9662693

Genes: LOC9643707, LOC9648727, LOC9640531, LOC9662693, LOC9631713